# Glutathione metabolism - Streptococcus salivarius CCHSS3
KEGG pathway ssr00480
Organism: Streptococcus salivarius CCHSS3 (Prokaryotes > Bacteria > Bacilli > Streptococcus)
Genes are placed on KEGG's reference pathway by orthology. The organism may not use every step.
Class: Metabolism > Metabolism of other amino acids

Glutathione biosynthesis, glutamate => glutathione (module M00118, partly present)
1. L-Glutamate => gamma-L-Glutamyl-L-cysteine. ATP + L-Glutamate + L-Cysteine <=> ADP + Orthophosphate + gamma-L-Glutamyl-L-cysteine (R00894, EC 6.3.2.2). Catalysed by glutamate---cysteine ligase: gshAB (SALIVB_0604).
2. gamma-L-Glutamyl-L-cysteine => Glutathione. ATP + gamma-L-Glutamyl-L-cysteine + Glycine <=> ADP + Orthophosphate + Glutathione (R00497, EC 6.3.2.3). Catalysed by glutamate---cysteine ligase / glutathione synthase: gshAB.

Further reactions
* NADPH + Glutathione disulfide => NADP+ + Glutathione. 2 Glutathione + NADP+ <=> Glutathione disulfide + NADPH + H+ (R00115, EC 1.8.1.7). Catalysed by glutathione reductase (NADPH): gor (SALIVB_0403).
* Glutathione => Glutathione disulfide. Hydrogen peroxide + 2 Glutathione <=> Glutathione disulfide + 2 H2O (R00274, EC 1.11.1.9). Catalysed by glutathione peroxidase: gpo (SALIVB_0742).
* Cys-Gly => Glycine + L-Cysteine. Cys-Gly + H2O <=> L-Cysteine + Glycine (R00899, EC 3.4.11.2). Catalysed by aminopeptidase N: pepN (SALIVB_1041).
* R-S-Cysteinylglycine => S-Substituted L-cysteine + Glycine. R-S-Cysteinylglycine + H2O <=> S-Substituted L-cysteine + Glycine (R04951, EC 3.4.11.2). Catalysed by aminopeptidase N: pepN.
* NADP+ => NADPH. Isocitrate + NADP+ <=> 2-Oxoglutarate + CO2 + NADPH + H+ (R00267, EC 1.1.1.42). Catalysed by isocitrate dehydrogenase: icd (SALIVB_1286).
